EMBL GEMs Lactobacillus mellis Hon2: Transport, Outer Membrane
Organism: Lactobacillus mellis Hon2
4 reactions and 1 gene.
The model file names no subsystems; reactions are grouped by the subsystem or pathway that their identifiers have in BiGG, VMH, KEGG or MetaCyc, so a group may be only a fragment of its pathway.

1. 3OXOADPt LPAREN ex RPAREN (3OXOADPt_ex)
   3-Oxoadipate [extracellular space] <-> 3-Oxoadipate [periplasm]

2. Benzyl alcohol transport via diffusion (extraorganism to periplasm) (BZALCtex)
   Benzyl alcohol [periplasm] <-> Benzyl alcohol [extracellular space]

3. Catechol transport via diffusion  extracellular to periplasm (CATECHOLtex)
   Catechol [extracellular space] <-> Catechol [periplasm]

4. 4-hydroxyphenylacetate transport via diffusion (extracellular to periplasm) (HPAtex)
   4-Hydroxyphenylacetate [extracellular space] <-> 4-Hydroxyphenylacetate [periplasm]
   Genes: WP_045922645.1